A KEGG organism pathway
Organism: Stutzerimonas degradans (Prokaryotes > Bacteria > other Gammaproteobacteria > Stutzerimonas)
Derived from the reference map by orthology, which does not show that the pathway is active here.

## Genes
* GOM96_12255: RNA pyrophosphohydrolase [K08311; EC 3.6.1.-]
* GOM96_05125: ribonuclease E [K08300; EC 3.1.26.12]
* rhlB (GOM96_15205): ATP-dependent RNA helicase RhlB [K03732; EC 5.6.2.7]
* GOM96_17770: phosphopyruvate hydratase [K01689; EC 4.2.1.11]
* pnp (GOM96_07010): polyribonucleotide nucleotidyltransferase [K00962; EC 2.7.7.8]
* GOM96_12025: DEAD/DEAH box helicase [K11927; EC 5.6.2.7]
* GOM96_13490: DEAD/DEAH box helicase [K11927; EC 5.6.2.7]
* GOM96_07715: ribonuclease R [K12573; EC 3.1.13.1]
* GOM96_04530: DEAD/DEAH box helicase [K05592; EC 5.6.2.7]
* recQ (GOM96_16950): DNA helicase RecQ [K03654; EC 5.6.2.4]
* rho (GOM96_12645): transcription termination factor Rho [K03628]
* dnaK (GOM96_07120): molecular chaperone DnaK [K04043]
* groL (GOM96_06355): chaperonin GroEL [K04077; EC 5.6.1.7]
* hfq (GOM96_07755): RNA chaperone Hfq [K03666]
* ppk1 (GOM96_12630): polyphosphate kinase 1 [K00937; EC 2.7.4.1]
* pcnB (GOM96_06955): polynucleotide adenylyltransferase PcnB [K00970; EC 2.7.7.19]

This pathway is RNA degradation - Stutzerimonas degradans.
KEGG pathway sdeg03018
Class: Genetic Information Processing > Folding, sorting and degradation

The correct processing, quality control and turnover of cellular RNA molecules are critical to many aspects in the expression of genetic information. In eukaryotes, two major pathways of mRNA decay exist and both pathways are initiated by poly(A) shortening of the mRNA. In the 5' to 3' pathway, this is followed by decapping which then permits the 5' to 3' exonucleolytic degradation of transcripts. In the 3' to 5' pathway, the exosome, a large multisubunit complex, plays a key role. The exosome exists in archaeal cells, too. In bacteria, endoribonuclease E, a key enzyme involved in RNA decay and processing, organizes a protein complex called degradosome. RNase E or R interacts with the phosphate-dependent exoribonuclease polynucleotide phosphorylase, DEAD-box helicases, and additional factors in the RNA-degrading complex.
